Glycogen biosynthesis in Knoellia remsis

Class: Glycan biosynthesis. Proteins placed by automatic annotation (unreviewed entries).

Member: glucose-1-phosphate adenylyltransferase (EC 2.7.7.27). Genes: glgC (BCF74_1473, A0A2T0TTB8)
  alpha-D-glucose 1-phosphate + ATP + H(+) = ADP-alpha-D-glucose + diphosphate [RHEA:12120]
Member: maltokinase (EC 2.7.1.175). Genes: BCF74_10370 (A0A2T0UY54)
  D-maltose + ATP = alpha-maltose 1-phosphate + ADP + H(+) [RHEA:31915]
Other members. Genes: glgB (BCF74_10371, A0A2T0UY99)
